2763664.3 (emmamglass/ProbioticsAndWomensHealth): Glucosinolate biosynthesis
Organism: Jutongia hominis
6 reactions and 1 gene.
The model file names no subsystems; reactions are grouped by the subsystem or pathway that their identifiers have in BiGG, VMH, KEGG or MetaCyc, so a group may be only a fragment of its pathway.
Identifiers like cpy:Cphy_3356 are KEGG genes, often of other species, which seem to stand in for this genome's matching genes.

1. 2-(2'-methylthio)ethylmalate hydroxymutase (rxn13975_c), EC 5.4.4.-
   2-(2'-Methylthio)ethylmalate <=> 3-(2'-Methylthio)ethylmalate  (cytosol)
   Genes: cpy:Cphy_3356

2. 2-(3'-methylthio)heptylmalate hydroxymutase (rxn14156_c), EC 5.4.4.-
   2-(7'-Methylthio)heptylmalate <=> 3-(7'-Methylthio)heptylmalate  (cytosol)
   Genes: cpy:Cphy_3356

3. 2-(3'-methylthio)butylmalate hydroxymutase (rxn14059_c), EC 5.4.4.-
   2-(4'-Methylthio)butylmalate <=> 3-(4'-Methylthio)butylmalate  (cytosol)
   Genes: cpy:Cphy_3356

4. 2-(3'-methylthio)pentylmalate hydroxymutase (rxn14278_c), EC 5.4.4.-
   2-(5'-Methylthio)pentylmalate <=> 3-(5'-Methylthio)pentylmalate  (cytosol)
   Genes: cpy:Cphy_3356

5. 2-(3'-methylthio)hexylmalate hydroxymutase (rxn13995_c), EC 5.4.4.-
   2-(6'-Methylthio)hexylmalate <=> 3-(6'-Methylthio)hexylmalate  (cytosol)
   Genes: cpy:Cphy_3356

6. 2-(3'-methylthio)propylmalate hydroxymutase (rxn14248_c), EC 5.4.4.-
   2-(3'-Methylthio)propylmalate <=> 3-(3'-Methylthio)propylmalate  (cytosol)
   Genes: cpy:Cphy_3356